Folate biosynthesis - Fervidobacterium riparium
KEGG pathway frr00790
Organism: Fervidobacterium riparium (Prokaryotes > Bacteria > Thermotogota > Fervidobacterium)
Derived from the reference map by orthology, which does not show that the pathway is active here.
Class: Metabolism > Metabolism of cofactors and vitamins

## Tetrahydrofolate biosynthesis, GTP => THF (module M00126, partly present)
1. GTP => Formamidopyrimidine nucleoside triphosphate. GTP + H2O <=> Formamidopyrimidine nucleoside triphosphate (R00428, EC 3.5.4.16). Catalysed by GTP cyclohydrolase IB: IB67_04940.
2. Formamidopyrimidine nucleoside triphosphate => 2,5-Diaminopyrimidine nucleoside triphosphate. Formamidopyrimidine nucleoside triphosphate + H2O <=> 2,5-Diaminopyrimidine nucleoside triphosphate + Formate (R05046, EC 3.5.4.16). Catalysed by GTP cyclohydrolase IB: IB67_04940.
3. 2,5-Diaminopyrimidine nucleoside triphosphate <=> 2,5-Diamino-6-(5'-triphosphoryl-3',4'-trihydroxy-2'-oxopentyl)-amino-4-oxopyrimidine (R05048, EC 3.5.4.16). Catalysed by GTP cyclohydrolase IB: IB67_04940.
4. 2,5-Diamino-6-(5'-triphosphoryl-3',4'-trihydroxy-2'-oxopentyl)-amino-4-oxopyrimidine => 7,8-Dihydroneopterin 3'-triphosphate. 7,8-Dihydroneopterin 3'-triphosphate + H2O <=> 2,5-Diamino-6-(5'-triphosphoryl-3',4'-trihydroxy-2'-oxopentyl)-amino-4-oxopyrimidine (R04639, EC 3.5.4.16). Catalysed by GTP cyclohydrolase IB: IB67_04940.
5. 7,8-Dihydroneopterin 3'-triphosphate => Dihydroneopterin phosphate. Reaction R04638. No gene is listed for this step.
6. Dihydroneopterin phosphate => 7,8-Dihydroneopterin. Reaction R04621. No gene is listed for this step.
* Alternative to steps 5-6: 7,8-Dihydroneopterin 3'-triphosphate => 7,8-Dihydroneopterin. 7,8-Dihydroneopterin 3'-triphosphate + 3 H2O <=> 7,8-Dihydroneopterin + 3 Orthophosphate (R04620, EC 3.1.3.1). Catalysed by alkaline phosphatase: IB67_00380.
7. 7,8-Dihydroneopterin => 6-(Hydroxymethyl)-7,8-dihydropterin. Reaction R03504. No gene is listed for this step.
8. 6-(Hydroxymethyl)-7,8-dihydropterin => 6-Hydroxymethyl-7,8-dihydropterin diphosphate. Reaction R03503. No gene is listed for this step.
9. From the product of step 7: 6-(Hydroxymethyl)-7,8-dihydropterin => Dihydropteroate. 6-(Hydroxymethyl)-7,8-dihydropterin + 4-Aminobenzoate <=> Dihydropteroate + H2O (R03066, EC 2.5.1.15). Catalysed by dihydropteroate synthase: IB67_06425.
10. From the product of step 8: 6-Hydroxymethyl-7,8-dihydropterin diphosphate => Dihydropteroate. 6-Hydroxymethyl-7,8-dihydropterin diphosphate + 4-Aminobenzoate <=> Diphosphate + Dihydropteroate (R03067, EC 2.5.1.15). Catalysed by dihydropteroate synthase: IB67_06425.
11. Dihydropteroate => Dihydrofolate. ATP + Dihydropteroate + L-Glutamate <=> ADP + Orthophosphate + Dihydrofolate (R02237, EC 6.3.2.12, 6.3.2.17). Catalysed by dihydrofolate synthase / folylpolyglutamate synthase: IB67_02310.
12. Dihydrofolate <=> Tetrahydrofolate. Reaction R00936 or R00939. No gene is listed for this step.

## Further reactions
* GTP => 2,5-Diamino-6-(5-phospho-D-ribosylamino)pyrimidin-4(3H)-one. GTP + 4 H2O <=> Formate + 2,5-Diamino-6-(5-phospho-D-ribosylamino)pyrimidin-4(3H)-one + 2 Orthophosphate (R00425, EC 3.5.4.25). Catalysed by 3,4-dihydroxy 2-butanone 4-phosphate synthase / GTP cyclohydrolase II: IB67_05340.
* 7,8-Dihydroneopterin 3'-triphosphate => 6-Carboxy-5,6,7,8-tetrahydropterin. 7,8-Dihydroneopterin 3'-triphosphate + H2O <=> 6-Carboxy-5,6,7,8-tetrahydropterin + Acetaldehyde + Triphosphate (R09959, EC 4.1.2.50). Catalysed by 6-pyruvoyltetrahydropterin/6-carboxytetrahydropterin synthase: IB67_00055.
* 7,8-Dihydroneopterin 3'-triphosphate => 6-Pyruvoyltetrahydropterin. 7,8-Dihydroneopterin 3'-triphosphate <=> 6-Pyruvoyltetrahydropterin + Triphosphate (R04286, EC 4.2.3.12). Catalysed by 6-pyruvoyltetrahydropterin/6-carboxytetrahydropterin synthase: IB67_00055.
* 4-(beta-D-Ribofuranosyl)aniline 5'-phosphate + 6-Hydroxymethyl-7,8-dihydropterin diphosphate => N-[(7,8-Dihydropterin-6-yl)methyl]-4-(beta-D-ribofuranosyl)aniline 5'-phosphate. 6-Hydroxymethyl-7,8-dihydropterin diphosphate + 4-(beta-D-Ribofuranosyl)aniline 5'-phosphate <=> N-[(7,8-Dihydropterin-6-yl)methyl]-4-(beta-D-ribofuranosyl)aniline 5'-phosphate + Diphosphate (R10339, EC 2.5.1.105). Catalysed by 7,8-dihydropterin-6-yl-methyl-4-(beta-D-ribofuranosyl)aminobenzene 5'-phosphate synthase: IB67_05515.
* Tetrahydrofolate <=> THF-L-glutamate. ATP + Tetrahydrofolate + L-Glutamate <=> ADP + Orthophosphate + THF-L-glutamate (R00942, EC 6.3.2.17). Catalysed by dihydrofolate synthase / folylpolyglutamate synthase: IB67_02310.
* THF-polyglutamate <=> THF-polyglutamate. ATP + THF-polyglutamate(n) + L-Glutamate <=> ADP + Orthophosphate + THF-polyglutamate(n+1) (R04241, EC 6.3.2.17). Catalysed by dihydrofolate synthase / folylpolyglutamate synthase: IB67_02310.
